N-acetylneuraminate degradation in Lepisosteus oculatus

Class: Amino-sugar metabolism. Proteins placed by automatic annotation (unreviewed entries).

Sub-pathway: D-fructose 6-phosphate from N-acetylneuraminate
Step 4 of 5: N-acetylglucosamine-6-phosphate deacetylase (EC 3.5.1.25). Genes: ENSLOCG00000008993.1 (W5MRE7)
  N-acetyl-D-glucosamine 6-phosphate + H2O = D-glucosamine 6-phosphate + acetate [RHEA:22936]

Not placed at a step:
Member: N-acylglucosamine 2-epimerase (EC 5.1.3.8). Genes: ENSLOCG00000014488.1 (W5NB27)
  an N-acyl-D-glucosamine = an N-acyl-D-mannosamine [RHEA:19033]
